# AKINBETA1
Organism: Arabidopsis thaliana

Ligands in cell-cell communication lists:
BGAL4 (Beta-galactosidase 4): listed by PlantPhoneDB; from STRING
BXL1 (Beta-D-xylosidase 1): listed by PlantPhoneDB; from STRING